Organism: Capsella grandiflora
Source: CgrandifloraCyc enzyme list, placed on PMN pathways by enzyme name (computationally predicted pathway/genome database)

Reactions in order:
1. hν [cytosol] + a reduced plastocyanin [in] + an oxidized ferredoxin [iron-sulfur] cluster [out] => an oxidized plastocyanin [in] + a reduced ferredoxin [iron-sulfur] cluster [out] (EC 1.97.1.12)
   enzyme: photosystem I, encoded by Cagra.6624s0028, Cagra.8967s0013, Cagra.0001s0010, Cagra.0338s0018, Cagra.1329s0006, Cagra.0050s0018, Cagra.1225s0014, Cagra.0248s0085, Cagra.4395s0027, Cagra.1508s0168, Cagra.1508s0060
   follows step 3
2. 2 reduced ferredoxin [iron-sulfur] cluster [out] + 6 H+ [out] + a plastoquinone => 4 H+ + 2 oxidized ferredoxin [iron-sulfur] cluster [out] + a plastoquinol (EC 7.1.1.10)
   no enzyme is linked to this step in the database
3. a plastoquinol + 2 oxidized plastocyanin [in] + 2 H+ [out] => a plastoquinone + 4 H+ [in] + 2 reduced plastocyanin [in] (EC 7.1.1.6)
   enzyme: plastoquinol-plastocyanin reductase, encoded by Cagra.8586s0006

Genes (12): Cagra.6624s0028, Cagra.8967s0013, Cagra.0001s0010, Cagra.0338s0018, Cagra.1329s0006, Cagra.0050s0018, Cagra.1225s0014, Cagra.0248s0085, Cagra.4395s0027, Cagra.1508s0168, Cagra.1508s0060, Cagra.8586s0006

Pathway name: cyclic electron flow

Identifier: PWY-8270
Pathway class: Electron Transfer Chains; Photosynthesis
Expected taxonomic range: Cyanobacteriota; Dictyochophyceae; Glaucocystophyceae; Chlorarachniophyceae; Raphidophyceae; Eustigmatophyceae; Dinophyceae; Chromerida; Bacillariophyta; Cryptophyta; Haptophyceae; Xanthophyceae; Chlorophyta; Euglenozoa; Rhodophyta; Phaeophyceae; Chrysophyceae; Bacteria; Viridiplantae

Summary (from the reference record of this pathway):
The aerobic photosynthesis pathway generates two main products: proton motive force (which is translated to ATP production by ATP synthase) and NADPH. When the ATP supply drops and the level of NADPH rises, plant chloroplasts and cyanobacteria can shift to an alternative pathway that bypasses photosystem II, called "cyclic electron flow". In this pathway the electrons generated by photosystem I are transferred to ferredoxin, just like they are in regular photosynthesis. However, instead of transferring those electrons to EC 1.18.1.2, which results in NADPH production, the ferredoxin transfers the electrons to the NDH-1 complex, which returns them to the plastoquinone pool. Plastoquinol delivers the elelctrons to EC 7.1.1.6 (known better as the cytochrome b6f complex), which generates proton motive force due to the Q-cycle and transfers the electrons to plastocyanin. Plastocyanin delivers the electron back to photosystem I, closing the cycle. The truncated cycle bypasses NADPH production, but generates ATP due to the proton motive force generated by EC 7.1.1.6.
